Phytohormones > cytokinin > synthesis > cytokinin phosphoribohydrolase
Galdieria sulphuraria, MapMan bin assignment (Mercator4 X4, Ensembl Plants 39)

Identifier: 11.4.1.2
Parent bin: Phytohormones > cytokinin > synthesis

Genes assigned to this bin (1):
- Gasu_22340 (protoporphyrinogen oxidase)
